Organism: Wigglesworthia glossinidia endosymbiont of Glossina morsitans morsitans (Yale colony). Proteins placed by automatic annotation (unreviewed entries).

Sub-pathway: 2-hydroxy-3-oxobutyl phosphate from D-ribulose 5-phosphate
Step 1 of 1: 3,4-dihydroxy-2-butanone-4-phosphate synthase (EC 4.1.99.12). Genes: ribB (WIGMOR_0545, H6Q580)
  D-ribulose 5-phosphate = (2S)-2-hydroxy-3-oxobutyl phosphate + formate + H(+) [RHEA:18457]

Sub-pathway: 5-amino-6-(D-ribitylamino)uracil from GTP
Step 1 of 4: GTP cyclohydrolase II (EC 3.5.4.25). Genes: ribA (WIGMOR_0403, H6Q4V2)
  GTP + 4 H2O = 2,5-diamino-6-hydroxy-4-(5-phosphoribosylamino)-pyrimidine + formate + 2 phosphate + 3 H(+) [RHEA:23704]
Step 2 of 4: diaminohydroxyphosphoribosylaminopyrimidine deaminase (EC 3.5.4.26); 5-amino-6-(5-phosphoribosylamino)uracil reductase (EC 1.1.1.193). Genes: ribD (WIGMOR_0297, H6Q5T9)
  2,5-diamino-6-hydroxy-4-(5-phosphoribosylamino)-pyrimidine + H2O + H(+) = 5-amino-6-(5-phospho-D-ribosylamino)uracil + NH4(+) [RHEA:21868]
  5-amino-6-(5-phospho-D-ribitylamino)uracil + NADP(+) = 5-amino-6-(5-phospho-D-ribosylamino)uracil + NADPH + H(+) [RHEA:17845]

Sub-pathway: riboflavin from 2-hydroxy-3-oxobutyl phosphate and 5-amino-6-(D-ribitylamino)uracil
Step 1 of 2: 6,7-dimethyl-8-ribityllumazine synthase (EC 2.5.1.78). Genes: ribE (WIGMOR_0296, H6Q5T8)
  (2S)-2-hydroxy-3-oxobutyl phosphate + 5-amino-6-(D-ribitylamino)uracil = 6,7-dimethyl-8-(1-D-ribityl)lumazine + phosphate + 2 H2O + H(+) [RHEA:26152]
Step 2 of 2: riboflavin synthase (EC 2.5.1.9). Genes: ribC (WIGMOR_0434, H6Q4Y2)
  2 6,7-dimethyl-8-(1-D-ribityl)lumazine + H(+) = 5-amino-6-(D-ribitylamino)uracil + riboflavin [RHEA:20772]

Pathway: riboflavin biosynthesis (cofactor biosynthesis) in Wigglesworthia glossinidia endosymbiont of Glossina morsitans morsitans (Yale colony).
